A KEGG organism pathway
Organism: Moschus berezovskii (Chinese forest musk deer) (Eukaryotes > Animals > Mammals > Artiodactyla)
Derived from the reference map by orthology, which does not show that the pathway is active here.

[Interactions and regulation (reference wiring, genes placed by orthology)]
TCN1 binds Cyanocobalamin/Methylcobalamin/Cobamide coenzyme.
ZNF76/ZNF143 binds HCFC1.
ZNF76/ZNF143 is linked to THAP11 (relation type not given).
HCFC1 induces expression of MMACHC/129550023 [MMACHC].
MMAB activates Cob(II)alamin by binding.
Cobamide coenzyme activates MMUT.
Cobamide coenzyme binds MMAA/129547536 [MMAA].
MMAA/129547536 [MMAA] binds MMUT.
CBLIF binds Cyanocobalamin/Methylcobalamin/Cobamide coenzyme.
TCN2 binds Cyanocobalamin/Methylcobalamin/Cobamide coenzyme.
TCN2 binds CD320/129542546 [CD320].
CD320/129542546 [CD320] binds TCN2.
TCN2 dissociates from Cyanocobalamin/Methylcobalamin/Cobamide coenzyme.
Hydroxocobalamin/Cyanocobalamin/Methylcobalamin activates MMACHC/129550023 [MMACHC] by binding.
Cob(II)alamin binds MMADHC.
Cob(II)alamin activates MMADHC by binding.
MMADHC changes state to Cob(II)alamin.
[Methionine synthase]-cob(II)alamin activates MTRR by binding.

[Genes]
MTR (129555844): methionine synthase isoform X1 [K00548; EC 2.1.1.13]
MTRR (129553374): methionine synthase reductase isoform X1 [K00597; EC 1.16.1.8]
MMAB (129542704): corrinoid adenosyltransferase MMAB [K00798; EC 2.5.1.17]
MMUT (129543412): methylmalonyl-CoA mutase, mitochondrial [K01847; EC 5.4.99.2]
ABCD4 (129563072): lysosomal cobalamin transporter ABCD4 isoform X1 [K05678; EC 7.6.2.8]
129542546: LOW QUALITY PROTEIN: CD320 antigen-like [K06734]
CD320 (129559242): CD320 antigen [K06734]
MMAA (129542583): GTPase [K07588; EC 3.6.5.-]
129547536: GTPase [K07588; EC 3.6.5.-]
PRDX1 (129540836): LOW QUALITY PROTEIN: peroxiredoxin-1 [K13279; EC 1.11.1.24]
129545722: peroxiredoxin-1 [K13279; EC 1.11.1.24]
CBLIF (129554885): gastric intrinsic factor [K14615]
LMBRD1 (129561327): lysosomal cobalamin transport escort protein LMBD1 [K14617]
MMACHC (129540835): cyanocobalamin reductase / alkylcobalamin dealkylase [K14618; EC 1.16.1.6, 2.5.1.151]
129550023: LOW QUALITY PROTEIN: cyanocobalamin reductase / alkylcobalamin dealkylase-like [K14618; EC 1.16.1.6, 2.5.1.151]
TCN2 (129542596): transcobalamin-2 [K14619]
HCFC1 (129564454): host cell factor 1 isoform X1 [K14966]
ZNF76 (129543163): zinc finger protein 143/76 [K20828]
ZNF143 (129554530): zinc finger protein 143/76 [K20828]
THAP11 (129546991): THAP domain-containing protein 11 [K23211]
TCN1 (129554206): transcobalamin-1 [K25741]
MMADHC (129537550): cobalamin trafficking protein CblD [K26006]

This pathway is Cobalamin transport and metabolism - Moschus berezovskii (Chinese forest musk deer).
KEGG pathway mbez04980
Class: Organismal Systems > Digestive system
